Organism: Mollisia scopiformis. Proteins placed by automatic annotation (unreviewed entries).

Member: ribonucleoside-diphosphate reductase (EC 1.17.4.1). Genes: LY89DRAFT_692414 (A0A132B2I9)
  a 2'-deoxyribonucleoside 5'-diphosphate + [thioredoxin]-disulfide + H2O = a ribonucleoside 5'-diphosphate + [thioredoxin]-dithiol [RHEA:23252]

Pathway: DNA replication (genetic information processing) in Mollisia scopiformis.
